One subsystem of AGORA2 Rickettsiella grylli, a genome-scale metabolic model of Rickettsiella grylli, version 2.01: 11 reactions and 9 genes.

- 2-Dehydro-3-deoxy-D-gluconate 6-phosphate <=> Glyceraldehyde 3-phosphate + Pyruvate in the cytosol. 2-dehydro-3-deoxy-D-gluconate-6-phosphate (EC 4.1.2.14), encoded by RICGR_RS00140 and RICGR_RS00140. MetaNetX MNXR55318.
- Glyceraldehyde 3-phosphate + Sedoheptulose 7-phosphate <=> D-Erythrose 4-phosphate + D-Fructose 6-phosphate in the cytosol. Transaldolase (EC 2.2.1.2), encoded by RICGR_RS04405. KEGG R01827; MetaNetX MNXR104715.
- Sedoheptulose 1,7-bisphosphate <=> Dihydroxyacetone phosphate + D-Erythrose 4-phosphate in the cytosol. Sedoheptulose 1,7-bisphosphate D-glyceraldehyde-3-phosphate-lyase (EC 4.1.2.13), encoded by RICGR_RS07010. MetaNetX MNXR2186.
- D-Erythrose 4-phosphate + D-xylulose 5-phosphate(2-) <=> D-Fructose 6-phosphate + Glyceraldehyde 3-phosphate in the cytosol. Transketolase (EC 2.2.1.1), encoded by RICGR_RS06430. KEGG R01830; MetaNetX MNXR104869.
- alpha-D-Ribose 5-phosphate + D-xylulose 5-phosphate(2-) <=> Glyceraldehyde 3-phosphate + Sedoheptulose 7-phosphate in the cytosol. Transketolase (EC 2.2.1.1), encoded by RICGR_RS06430. MetaNetX MNXR104868.
- Gluconolactone + H2O <=> D-gluconate + H+ in the cytosol. D-Glucono-1,5-lactone lactonohydrolase (EC 3.1.1.17), encoded by RICGR_RS00150. MetaNetX MNXR5689.
- D-glucose [periplasm] + H2O [periplasm] + Ubiquinone-8 [cytosol] => D-gluconate [periplasm] + H+ [periplasm] + Ubiquinol-8 [cytosol]. Glucose dehydrogenase (ubiquinone-8 as acceptor), periplasmatic, no gene assigned.
- alpha-D-Ribose 1-phosphate <=> alpha-D-Ribose 5-phosphate in the cytosol. Phosphopentomutase (EC 5.4.2.-, 5.4.2.2, 5.4.2.7), no gene assigned. MetaNetX MNXR103115.
- ATP + alpha-D-Ribose 5-phosphate <=> AMP + H+ + 5-Phospho-alpha-D-ribose 1-diphosphate in the cytosol. Phosphoribosylpyrophosphate Synthetase (EC 2.7.6.1), encoded by RICGR_RS03735. MetaNetX MNXR103215.
- alpha-D-Ribose 5-phosphate <=> D-ribulose 5-phosphate(2-) in the cytosol. Ribose-5-Phosphate Isomerase (EC 5.3.1.6), encoded by RICGR_RS06640 or RICGR_RS07315. MetaNetX MNXR104084.
- D-ribulose 5-phosphate(2-) <=> D-xylulose 5-phosphate(2-) in the cytosol. Ribulose 5-Phosphate 3-Epimerase (EC 5.1.3.1), encoded by RICGR_RS00900. KEGG R01529; MetaNetX MNXR104083.

Genes: RICGR_RS00140, RICGR_RS07010, RICGR_RS00150, RICGR_RS03735, RICGR_RS00900, RICGR_RS06640, RICGR_RS07315, RICGR_RS04405, RICGR_RS06430

Subsystem: Pentose phosphate pathway